Peptidoglycan recycling in Plesiomonas shigelloides 302-73

Class: Cell wall biogenesis. Proteins placed by automatic annotation (unreviewed entries).

Member: N-acetylglucosamine kinase (EC 2.7.1.59). Genes: nagK (PLESHI_11010, R8APY9)
  N-acetyl-D-glucosamine + ATP = N-acetyl-D-glucosamine 6-phosphate + ADP + H(+) [RHEA:17417]
Member: anhydro-N-acetylmuramic acid kinase (EC 2.7.1.170). Genes: anmK (PLESHI_11485, R8APG8)
  1,6-anhydro-N-acetyl-beta-muramate + ATP + H2O = N-acetyl-D-muramate 6-phosphate + ADP + H(+) [RHEA:24952]
Member: N-acetylmuramic acid 6-phosphate etherase (EC 4.2.1.126). Genes: murQ (PLESHI_03771, R8AU27)
  N-acetyl-D-muramate 6-phosphate + H2O = N-acetyl-D-glucosamine 6-phosphate + (R)-lactate [RHEA:26410]
Member: UDP-N-acetylmuramate L-alanyl-gamma-D-glutamyl-meso-2,6-diaminoheptanedioate ligase (EC 6.3.2.45). Genes: mpl (PLESHI_15684, R8AM41)
  UDP-N-acetyl-alpha-D-muramate + L-alanyl-gamma-D-glutamyl-meso-2,6-diaminopimelate + ATP = UDP-N-acetyl-alpha-D-muramoyl-L-alanyl-gamma-D-glutamyl-meso-2,6-diaminopimelate + ADP + phosphate + H(+) [RHEA:29563]
Other members. Genes: nagZ (PLESHI_11365, R8APD7)
